Organism: Ferrimonas sediminicola. Proteins placed by automatic annotation (unreviewed entries).

Member: glycine hydroxymethyltransferase (EC 2.1.2.1). Genes: glyA (FCL40_07830, A0A4U1BDM3)
  (6R)-5,10-methylene-5,6,7,8-tetrahydrofolate + glycine + H2O = (6S)-5,6,7,8-tetrahydrofolate + L-serine [RHEA:15481]
Member: methylenetetrahydrofolate reductase (NADH) (EC 1.5.1.54); methylenetetrahydrofolate reductase [NAD(P)H] (EC 1.5.1.20). Genes: metF (FCL40_01005, A0A4U1BI66)
  (6S)-5-methyl-5,6,7,8-tetrahydrofolate + NAD(+) = (6R)-5,10-methylene-5,6,7,8-tetrahydrofolate + NADH + H(+) [RHEA:19821]
Member: formate--tetrahydrofolate ligase (EC 6.3.4.3). Genes: fhs (FCL40_12915, A0A4U1BCL5)
  (6S)-5,6,7,8-tetrahydrofolate + formate + ATP = (6R)-10-formyltetrahydrofolate + ADP + phosphate [RHEA:20221]
Member: methenyltetrahydrofolate cyclohydrolase (EC 3.5.4.9); methylenetetrahydrofolate dehydrogenase (NADP(+)) (EC 1.5.1.5). Genes: folD (FCL40_04220, A0A4U1BHW6), folD (FCL40_06795, A0A4V5NVB4)
  (6R)-5,10-methenyltetrahydrofolate + H2O = (6R)-10-formyltetrahydrofolate + H(+) [RHEA:23700]
  (6R)-5,10-methylene-5,6,7,8-tetrahydrofolate + NADP(+) = (6R)-5,10-methenyltetrahydrofolate + NADPH [RHEA:22812]

Pathway: tetrahydrofolate interconversion (one-carbon metabolism) in Ferrimonas sediminicola.
